Pathway: Nicotinate and nicotinamide metabolism - Gemmatirosa kalamazoonensis
KEGG pathway gba00760
Organism: Gemmatirosa kalamazoonensis (Prokaryotes > Bacteria > Gemmatimonadota > Gemmatirosa)
Projected from a reference pathway through KEGG orthologs, so not all of it need apply to this organism.
Class: Metabolism > Metabolism of cofactors and vitamins

NAD biosynthesis, aspartate => quinolinate => NAD (module M00115, complete in this genome):
1) L-Aspartate => Iminoaspartate. L-Aspartate + Oxygen <=> Iminoaspartate + Hydrogen peroxide (R00481, EC 1.4.3.16). Catalysed by L-aspartate oxidase: J421_2321.
2) Iminoaspartate => Quinolinate. Quinolinate + 2 H2O + Orthophosphate <=> Iminoaspartate + Glycerone phosphate (R04292, EC 2.5.1.72). Catalysed by quinolinate synthase: J421_2322.
3) Quinolinate => Nicotinate D-ribonucleotide. Nicotinate D-ribonucleotide + Diphosphate + CO2 <=> Quinolinate + 5-Phospho-alpha-D-ribose 1-diphosphate (R03348, EC 2.4.2.19). Catalysed by nicotinate-nucleotide pyrophosphorylase (carboxylating): J421_2323.
4) Nicotinate D-ribonucleotide <=> Deamino-NAD+. ATP + Nicotinate D-ribonucleotide <=> Diphosphate + Deamino-NAD+ (R03005, EC 2.7.7.18). Catalysed by nicotinate-nucleotide adenylyltransferase: J421_3567.
5) Deamino-NAD+ => NAD+. ATP + Deamino-NAD+ + L-Glutamine + H2O <=> AMP + Diphosphate + NAD+ + L-Glutamate (R00257, EC 6.3.5.1). Catalysed by NAD+ synthase (glutamine-hydrolysing): J421_4453.

Further reactions:
- Maleic acid <=> Fumarate (R01087, EC 5.2.1.1). Catalysed by maleate isomerase: J421_5247.
- Succinate semialdehyde => Succinate. Succinate semialdehyde + NAD+ + H2O <=> Succinate + NADH + H+ (R00713, EC 1.2.1.16). Catalysed by succinate-semialdehyde dehydrogenase / glutarate-semialdehyde dehydrogenase: J421_2909.
- Succinate semialdehyde => Succinate. Succinate semialdehyde + NADP+ + H2O <=> Succinate + NADPH + H+ (R00714, EC 1.2.1.16, 1.2.1.79). Catalysed by succinate-semialdehyde dehydrogenase / glutarate-semialdehyde dehydrogenase: J421_2909.
- Nicotinate D-ribonucleotide <=> Nicotinate. Nicotinate D-ribonucleotide + Diphosphate + ADP + Orthophosphate <=> Nicotinate + 5-Phospho-alpha-D-ribose 1-diphosphate + ATP + H2O + H+ (R01724, EC 6.3.4.21). Catalysed by nicotinate phosphoribosyltransferase: J421_4046.
- Nicotinate D-ribonucleotide => Nicotinate D-ribonucleoside. Nicotinate D-ribonucleotide + H2O <=> Nicotinate D-ribonucleoside + Orthophosphate (R03346, EC 3.1.3.5). Catalysed by 5'-nucleotidase: J421_3838; 5'/3'-nucleotidase: J421_3239.
- Nicotinate D-ribonucleoside <=> Nicotinate. Nicotinate D-ribonucleoside + Orthophosphate <=> Nicotinate + alpha-D-Ribose 1-phosphate + H+ (R02295, EC 2.4.2.1). Catalysed by purine-nucleoside phosphorylase: J421_3835.
- Deamino-NAD+ => Nicotinate D-ribonucleotide. Deamino-NAD+ + H2O <=> AMP + Nicotinate D-ribonucleotide (R03004, EC 3.6.1.22, 3.6.1.9). Catalysed by NAD+ diphosphatase: J421_0706; nucleoside triphosphate diphosphatase: J421_3092.
- NAD+ => Nicotinamide D-ribonucleotide. NAD+ + H2O <=> AMP + Nicotinamide D-ribonucleotide (R00103, EC 3.6.1.22, 3.6.1.9). Catalysed by NAD+ diphosphatase: J421_0706; nucleoside triphosphate diphosphatase: J421_3092.
- Nicotinamide D-ribonucleotide <=> NAD+. ATP + Nicotinamide D-ribonucleotide <=> Diphosphate + NAD+ (R00137, EC 2.7.7.18). Catalysed by nicotinate-nucleotide adenylyltransferase: J421_3567.
- NAD+ => NADP+. ATP + NAD+ <=> ADP + NADP+ (R00104, EC 2.7.1.23). Catalysed by NAD+ kinase: J421_3435.
- NAD+ <=> NADP+. NADPH + NAD+ <=> NADP+ + NADH (R00112, EC 1.6.1.1). Catalysed by NAD(P) transhydrogenase: J421_5544.
- NAD+ => Nicotinamide. NAD+ + Histone N6-acetyl-L-lysine + H2O <=> Nicotinamide + Histone-L-lysine + O-Acetyl-ADP-ribose + H+ (R10633, EC 2.3.1.286). Catalysed by NAD-dependent protein deacetylase/lipoamidase: J421_4497.
- NAD+ => Nicotinamide. NAD+ + Protein N6-acetyl-L-lysine + H2O <=> Nicotinamide + Protein lysine + O-Acetyl-ADP-ribose + H+ (R10634, EC 2.3.1.286). Catalysed by NAD-dependent protein deacetylase/lipoamidase: J421_4497.
- NAD+ <=> NADP+. NADPH + NAD+ + H+ <=> NADP+ + NADH + H+ (R13176, EC 7.1.1.1). Catalysed by proton-translocating NAD(P)+ transhydrogenase subunit alpha: J421_0515, J421_0516; proton-translocating NAD(P)+ transhydrogenase subunit beta: J421_0514.
- Nicotinamide D-ribonucleotide => Nicotinamide-beta-riboside. Nicotinamide D-ribonucleotide + H2O <=> Nicotinamide-beta-riboside + Orthophosphate (R02323, EC 3.1.3.5). Catalysed by 5'-nucleotidase: J421_3838; 5'/3'-nucleotidase: J421_3239.
- Nicotinamide-beta-riboside <=> Nicotinamide. Nicotinamide-beta-riboside + Orthophosphate <=> Nicotinamide + alpha-D-Ribose 1-phosphate (R02294, EC 2.4.2.1). Catalysed by purine-nucleoside phosphorylase: J421_3835.

Modules complete in this genome:
- NAD biosynthesis, aspartate => quinolinate => NAD (M00115)
